Lipoprotein biosynthesis (signal peptide cleavage) in Caldicellulosiruptor acetigenus I77R1B

Class: Protein modification. Proteins placed by automatic annotation (unreviewed entries).

Other members. Genes: lspA (Calkr_1365, E4S894)
